Transport, Outer Membrane in Mycobacterium intracellulare ATCC 13950
Subsystem of EMBL GEMs Mycobacterium intracellulare ATCC 13950, a genome-scale metabolic model of Mycobacterium intracellulare ATCC 13950. It holds 3 reactions and 1 gene.
The model file names no subsystems; reactions are grouped by the subsystem or pathway that their identifiers have in BiGG, VMH, KEGG or MetaCyc, so a group may be only a fragment of its pathway.

1. 4-hydroxyphenylacetate transport via diffusion (extracellular to periplasm)
   4-Hydroxyphenylacetate [extracellular space] <=> 4-Hydroxyphenylacetate [periplasm]
   Genes: OCU_RS38620 [WP_014380234_1]

2. Protoheme transport irreversible out via diffusion (periplasm to extracellular)
   Protoheme [periplasm] => Protoheme [extracellular space]

3. Vanillate transport via diffusion  extracellular to periplasm
   Vanillate [extracellular space] <=> Vanillate [periplasm]